Organism: Amycolatopsis japonica. Proteins placed by automatic annotation (unreviewed entries).

Other members. Genes: crtB (AJAP_27300, A0A075V0U5)

Pathway: phytoene biosynthesis (carotenoid biosynthesis) in Amycolatopsis japonica.
